Organism: Acer truncatum
Source: MapMan bin assignment (PLAZA 5.0)

Genes assigned to this bin (2):
- Atru.chr13.1631
- Atru.chr9.1505

MapMan bin: Coenzyme metabolism > chlorophyll metabolism > chlorophyll catabolism > PAO-phyllobilin pathway > magnesium dechelatase (SGR)
Identifier: 7.13.2.5.1
Parent bin: Coenzyme metabolism > chlorophyll metabolism > chlorophyll catabolism > PAO-phyllobilin pathway
